Glycogen biosynthesis in Kribbella amoyensis

Class: Glycan biosynthesis. Proteins placed by automatic annotation (unreviewed entries).

Member: glucose-1-phosphate adenylyltransferase (EC 2.7.7.27). Genes: glgC (FB561_7159, A0A561B331)
  alpha-D-glucose 1-phosphate + ATP + H(+) = ADP-alpha-D-glucose + diphosphate [RHEA:12120]
Member: maltokinase (EC 2.7.1.175). Genes: FB561_6757 (A0A561B946)
  D-maltose + ATP = alpha-maltose 1-phosphate + ADP + H(+) [RHEA:31915]
Other members. Genes: glgB (FB561_6755, A0A561B973)
